Pathway: Butanoate metabolism - Blastococcus montanus
KEGG pathway bmon00650
Organism: Blastococcus montanus (Prokaryotes > Bacteria > Actinomycetota > Blastococcus)
The steps and any description are KEGG's general ones. This genome's genes are matched to them by orthology.
Only part of this genome's gene assignments is listed here.
Class: Metabolism > Carbohydrate metabolism

Reactions:
Acetyl-CoA <=> Acetoacetyl-CoA. 2 Acetyl-CoA <=> CoA + Acetoacetyl-CoA (R00238, EC 2.3.1.9). Catalysed by acetyl-CoA C-acetyltransferase: ABDB74_01290, ABDB74_05480.
(S)-3-Hydroxy-3-methylglutaryl-CoA => Acetoacetate + Acetyl-CoA. (S)-3-Hydroxy-3-methylglutaryl-CoA <=> Acetyl-CoA + Acetoacetate (R01360, EC 4.1.3.4). Catalysed by hydroxymethylglutaryl-CoA lyase: ABDB74_20340.
Succinate semialdehyde => Succinate. Succinate semialdehyde + NAD+ + H2O <=> Succinate + NADH + H+ (R00713, EC 1.2.1.16). Catalysed by succinate-semialdehyde dehydrogenase / glutarate-semialdehyde dehydrogenase: ABDB74_10320.
Succinate semialdehyde => Succinate. Succinate semialdehyde + NADP+ + H2O <=> Succinate + NADPH + H+ (R00714, EC 1.2.1.16, 1.2.1.79). Catalysed by succinate-semialdehyde dehydrogenase / glutarate-semialdehyde dehydrogenase: ABDB74_10320.
Acetoacetate => Acetoacetyl-CoA. ATP + Acetoacetate + CoA <=> AMP + Diphosphate + Acetoacetyl-CoA (R01357, EC 6.2.1.16). Catalysed by acetoacetyl-CoA synthetase: ABDB74_19575.
Methyl acetate => Methanol. Methyl acetate + H2O <=> Acetate + Methanol (R10705, EC 3.1.1.114). Catalysed by methyl acetate hydrolase: ABDB74_10415.
Succinate <=> Fumarate. Quinone + Succinate <=> Hydroquinone + Fumarate (R02164, EC 1.3.5.1). Catalysed by succinate dehydrogenase cytochrome b subunit: ABDB74_03995.
Pyruvate => (S)-2-Acetolactate. (S)-2-Acetolactate + CO2 <=> 2 Pyruvate (R00226, EC 2.2.1.6). Catalysed by acetolactate synthase I/II/III large subunit: ABDB74_04450; acetolactate synthase I/III small subunit: ilvN (ABDB74_15855).
Crotonoyl-CoA => Butanoyl-CoA. Butanoyl-CoA + NADP+ <=> Crotonoyl-CoA + NADPH + H+ (R09738, EC 1.3.1.86). Catalysed by crotonyl-CoA reductase: ccrA (ABDB74_16110).
